Phytocassane biosynthesis

Organism: Oryza glaberrima
Source: Plant Reactome R-OGL-1119583; GO: diterpene phytoalexin biosynthetic process (GO:0051502)

Inferred computationally, by protein orthology, from the curated rice pathway; names of forms and residue numbers follow that pathway's proteins.

Parent pathway: Secondary metabolism

Steps:

Reaction 1: ent-copalyl diphosphate->ent-cassa-12,15-diene+diphosphate
Inputs: ent-copalyl diphosphate
Outputs: ent-cassa-12,15-diene + PPi
Compartment: cytosol
Catalysed by: ORGLA02G0183000, ent-cassa-12,15-diene synthase activity (EC 4.2.3.28)
Where:
  ent-copalyl diphosphate = 5beta,9alpha,10alpha-labda-8(20),13-dien-15-yl diphosphate

Members (1): ORGLA02G0183000